Organism: Egicoccus halophilus EGI 80432, genome GCF_004300825.1 (Actinomycetota); 1 of 46 orthologous groups of one pathway present.

- Cas4, CRISPR/Cas system-associated exonuclease Cas4, RecB family (COG1468): ELR47_RS08605 (WP_130649528.1, 329 aa)
Not found in this genome: Cas3 (COG1203), Csm5 (COG1332), Cmr4 (COG1336), Csm3 (COG1337), Cas2 (COG1343), Cas10 (COG1353), Cmr1 (COG1367), Csm2 (COG1421), Csx1 (COG1517), Cas1 (COG1518), Csm4 (COG1567), Cas6 (COG1583), Cmr6 (COG1604), Cas5 (COG1688), Cmr3 (COG1769), Cas7 (COG1857), Cas3 (COG2254), Cmr5 (COG3337), Csa3 (COG3415), Cas9 (COG3513), Cas7 (COG3649), Csm6 (COG4006), Cas4 (COG4343), Cas6a (COG5551), Cas10d (COG5930), Cas12a (COG5931), Cas3f (COG5932), Cas5f (COG5933), Cas6e (COG5934), Cas6f (COG5935), Cas7f (COG5936), Cas8a4 (COG5937), Cas8b1 (COG5938), Cas8b2 (COG5939), Cas8b3 (COG5940), Cas8c (COG5941), Cas8e (COG5942), Cas8f (COG5943), Cas8g1 (COG5944), Csb1gr7 (COG5945), Csb5gr5 (COG5946), Csc1gr5 (COG5947), Csc2gr7 (COG5948), Cse2gr11 (COG5949), Csx10gr5 (COG5950)

Pathway or system: CRISPR-Cas system.
